Pathway: D-Amino acid metabolism - Saccharibacillus brassicae
KEGG pathway saca00470
Organism: Saccharibacillus brassicae (Prokaryotes > Bacteria > Bacilli > Saccharibacillus)
The steps and any description are KEGG's general ones. This genome's genes are matched to them by orthology.
Class: Metabolism > Metabolism of other amino acids

## Reactions
- L-Alanine <=> D-Alanine (R00401, EC 5.1.1.1). Catalysed by alanine racemase: alr (FFV09_16870).
- D-Alanine => D-Alanyl-D-alanine. ATP + 2 D-Alanine <=> ADP + Orthophosphate + D-Alanyl-D-alanine (R01150, EC 6.3.2.4). Catalysed by D-alanine-D-alanine ligase: FFV09_14015.
- D-Glutamine => D-Glutamate. D-Glutamine + H2O <=> D-Glutamate + Ammonia (R01579, EC 3.5.1.2). Catalysed by glutaminase: glsA (FFV09_19000); phosphoribosylformylglycinamidine synthase subunit PurQ / glutaminase: purQ (FFV09_14240).
- D-Glutamate => UDP-N-acetylmuramoyl-L-alanyl-D-glutamate. ATP + UDP-N-acetylmuramoyl-L-alanine + D-Glutamate <=> ADP + Orthophosphate + UDP-N-acetylmuramoyl-L-alanyl-D-glutamate (R02783, EC 6.3.2.9). Catalysed by UDP-N-acetylmuramoylalanine--D-glutamate ligase: FFV09_02785.
- L-Glutamate <=> D-Glutamate (R00260, EC 5.1.1.3). Catalysed by glutamate racemase: murI (FFV09_11450), racE (FFV09_18290).
- LL-2,6-Diaminoheptanedioate <=> meso-2,6-Diaminoheptanedioate (R02735, EC 5.1.1.7). Catalysed by diaminopimelate epimerase: FFV09_01985.
- meso-2,6-Diaminoheptanedioate => L-Lysine. meso-2,6-Diaminoheptanedioate <=> L-Lysine + CO2 (R00451, EC 4.1.1.20). Catalysed by diaminopimelate decarboxylase: lysA (FFV09_01030).
